A KEGG organism pathway
Organism: Haloplanus rubicundus CBA1112 (Prokaryotes > Archaea > Methanobacteriota > Haloplanus)
The steps and any description are KEGG's general ones. This genome's genes are matched to them by orthology.

[Genes]
  DU484_03445: 5-formyltetrahydrofolate cyclo-ligase [K01934; EC 6.3.3.2]
  DU484_02855: dihydrofolate reductase [K00287; EC 1.5.1.3]
  DU484_02015: serine hydroxymethyltransferase [K00600; EC 2.1.2.1]
  DU484_15990: serine hydroxymethyltransferase [K00600; EC 2.1.2.1]

This pathway is Folate transport and metabolism - Haloplanus rubicundus CBA1112.
KEGG pathway haq04981
Class: Organismal Systems > Digestive system
